Folate Metabolism in Clostridium puniceum DSM 2619
Subsystem of EMBL GEMs Clostridium puniceum DSM 2619, a genome-scale metabolic model of Clostridium puniceum DSM 2619. It holds 10 reactions and 9 genes.
The model file names no subsystems; reactions are grouped by the subsystem or pathway that their identifiers have in BiGG, VMH, KEGG or MetaCyc, so a group may be only a fragment of its pathway.

reaction | equation | compartment | EC | gene rule | PMID
Alkaline phosphatase  Dihydroneopterin | 2-Amino-4-hydroxy-6-(erythro-1,2,3-trihydroxypropyl)dihydropteridine triphosphate + 3 H2O -> Dihydroneopterin + 2 H+ + 3 Phosphate | cytosol | 3.1.3.1 | WP_077846549.1 | -
Formate-tetrahydrofolate ligase | ATP + Formate + 5,6,7,8-Tetrahydrofolate -> 10-Formyltetrahydrofolate + ADP + Phosphate | cytosol | 6.3.4.3 | WP_077845825.1 or WP_077846371.1 | -
Methenyltetrahydrofolate cyclohydrolase | H2O + 5,10-Methenyltetrahydrofolate <-> 10-Formyltetrahydrofolate + H+ | cytosol | 3.5.4.9 | WP_077845825.1 or WP_077846371.1 or WP_077849017.1 | -
Glycolaldehyde dehydrogenase | Glycolaldehyde + H2O + NAD+ -> Glycolate + 2 H+ + NADH | cytosol | 1.2.1.21 | WP_077846010.1 or WP_077846292.1 | -
2-amino-4-hydroxy-6-hydroxymethyldihydropteridine diphosphokinase | ATP + 2 Amino 4 hydroxy 6 hydroxymethyl 7 8 dihydropteridine -> AMP + H+ + 2 Amino 4 hydroxy 6 hydroxymethyl 7 8 dihydropteridine diphosphate | cytosol | - | WP_077845501.1 | -
Dihydropteroate synthase | 4-Aminobenzoate + 2 Amino 4 hydroxy 6 hydroxymethyl 7 8 dihydropteridine diphosphate -> Dihydropteroate + Diphosphate | cytosol | 2.5.1.15 | - | -
Methylenetetrahydrofolate dehydrogenase (NADP) | 5,10-Methylenetetrahydrofolate + NADP+ <-> 5,10-Methenyltetrahydrofolate + NADPH | cytosol | 1.5.1.5 | WP_077846371.1 | -
5 10 methylenetetrahydrofolatereductase  NADPH | 2 H+ + 5,10-Methylenetetrahydrofolate + NADPH -> 5-Methyltetrahydrofolate + NADP+ | cytosol | 1.5.1.20 | WP_077850094.1 | -
Dihydrofolate reductase | 7,8-Dihydrofolate + NADP+ <-> NADPH + Folate | cytosol | - | - | -
Folate reductase | NADPH + Folate -> 7,8-Dihydrofolate + NADP+ | cytosol | 1.5.1.3 | WP_077846045.1 | -

Genes: WP_077846549.1, WP_077846045.1, WP_077845825.1, WP_077846371.1, WP_077846010.1, WP_077846292.1, WP_077845501.1, WP_077849017.1, WP_077850094.1